A KEGG organism pathway
Organism: Patiria miniata (bat star) (Eukaryotes > Animals > other Deuterostomes > Echinoderms)
The steps and any description are KEGG's general ones. This genome's genes are matched to them by orthology.
Only part of this genome's gene assignments is listed here.

Genes:
  119739640: serine/threonine-protein phosphatase 2A regulatory subunit B [K04354]
  119731179: serine/threonine-protein phosphatase 2A catalytic subunit [K04382; EC 3.1.3.16]
  119745916: serine/threonine-protein phosphatase 2A regulatory subunit B' [K11584]

The pathway described above: Cornified envelope formation - Patiria miniata (bat star)
KEGG pathway pmin04382
Class: Organismal Systems > Development and regeneration
